MapMan bin: Cell wall organisation > cellulose > cellulose synthase complex (CSC) > CSC components
Species: Helianthus annuus
Database: MapMan bin assignment (PLAZA 5.0)
Identifier: 21.1.1.1
Parent bin: Cell wall organisation > cellulose > cellulose synthase complex (CSC)
Child terms with annotated genes: Cell wall organisation > cellulose > cellulose synthase complex (CSC) > CSC components > cellulose synthase (CesA) (15); Cell wall organisation > cellulose > cellulose synthase complex (CSC) > CSC components > class-A endo-1,4-beta-glucanase (KOR) (6)

Cell wall organisation > cellulose > cellulose synthase complex (CSC) > CSC components > cellulose synthase (CesA) (15):
HanXRQChr04g0119891, HanXRQChr01g0002191, HanXRQChr01g0004011, HanXRQChr05g0138271, HanXRQChr01g0031131, HanXRQChr16g0524501, HanXRQChr10g0278821, HanXRQChr03g0090571, HanXRQChr04g0115811, HanXRQChr01g0026481, HanXRQChr15g0467101, HanXRQChr02g0042681, HanXRQChr08g0237181, HanXRQChr05g0162011, HanXRQChr05g0161991

Cell wall organisation > cellulose > cellulose synthase complex (CSC) > CSC components > class-A endo-1,4-beta-glucanase (KOR) (6):
HanXRQChr03g0065731, HanXRQChr17g0538581, HanXRQChr10g0293541, HanXRQChr17g0538571, HanXRQChr06g0183111, HanXRQChr04g0108451
